One subsystem of 2315333.3 (emmamglass/ProbioticsAndWomensHealth), a genome-scale metabolic model of Helicobacter labetoulli: 8 reactions and 12 genes.
The model file names no subsystems; reactions are grouped by the subsystem or pathway that their identifiers have in BiGG, VMH, KEGG or MetaCyc, so a group may be only a fragment of its pathway.
Gene identifiers with a prefix, such as hcp:HCN_0314, appear to be sequence matches in KEGG and can belong to other species.

- L-Glutamate + Phenylpyruvate <=> 2-Oxoglutarate + L-Phenylalanine in the cytosol. Phenylalanine Transaminase (EC 2.6.1.1, 2.6.1.5, 2.6.1.57), encoded by hcp:HCN_0314 or hcp:HCN_0865 or cavi:CAV_0303.
- 2-Hydroxy-6-ketononatrienedioate + H2O => Fumarate + Oxopent-4-enoate + H+ in the cytosol. 2-hydroxy-6-ketononotrienedioate hydrolase (EC 3.7.1.-, 3.7.1.14), encoded by crx:CRECT_1183.
- 2-Hydroxy-6-oxonona-2,4-diene-1,9-dioate + H2O => Succinate + H+ + Oxopent-4-enoate in the cytosol. 2-Hydroxy-6-Oxonona-2,4-Diene-1,9-Dioate Succinylhydrolase (EC 3.7.1.-, 3.7.1.14), encoded by crx:CRECT_1183.
- Hippurate + H2O <=> Glycine + Benzoate in the cytosol. N-Benzoylglycine amidohydrolase (EC 3.5.1.32), encoded by acid:CBP33_16450.
- 2-Phenylacetamide + H2O + H+ <=> NH3 + PACT in the cytosol. 2-phenylacetamide amidohydrolase (EC 3.5.1.4), encoded by lagg:B0E33_10030.
- PACT + ATP + CoA => Phenylacetyl-CoA + PPi + AMP + 2 H+ in the cytosol. Phenylacetate-Coa Ligase (EC 6.2.1.30), encoded by dalk:DSCA_28400 or carg:RSJ17_18315 or dba:Dbac_1405 or dwd:DSCW_47150 or lyd:D7I47_08790.
- 2 Chinone + H2O + Phenylacetyl-CoA <=> Phenylglyoxylyl-CoA + 2 Quinol in the cytosol. phenylacetyl-CoA:quinone oxidoreductase (EC 1.17.5.1), encoded by azi:AzCIB_2846.
- H2O + Phenylglyoxylyl-CoA => Benzoylformate + CoA + H+ in the cytosol. phenylglyoxylyl-CoA hydrolase (EC 3.1.2.25), encoded by azi:AzCIB_2846.

Subsystem: Phenylalanine metabolism